# Amino sugar and nucleotide sugar metabolism - Yersinia aleksiciae
KEGG pathway yak00520
Organism: Yersinia aleksiciae (Prokaryotes > Bacteria > Enterobacteria > Yersinia)
Projected from a reference pathway through KEGG orthologs, so not all of it need apply to this organism.
Class: Metabolism > Glycan biosynthesis and metabolism

UDP-MurNAc biosynthesis, Fru-6P => UDP-MurNAc (module M00995, complete in this genome)
(1) D-Fructose 6-phosphate => D-Glucosamine 6-phosphate. L-Glutamine + D-Fructose 6-phosphate <=> L-Glutamate + D-Glucosamine 6-phosphate (R00768, EC 2.6.1.16). Catalysed by glutamine---fructose-6-phosphate transaminase (isomerizing): ACZ76_08975.
(2) D-Glucosamine 6-phosphate <=> alpha-D-Glucosamine 1-phosphate. alpha-D-Glucosamine 1-phosphate <=> D-Glucosamine 6-phosphate (R02060, EC 5.4.2.10). Catalysed by phosphoglucosamine mutase: glmM (ACZ76_11445).
(3) alpha-D-Glucosamine 1-phosphate => N-Acetyl-alpha-D-glucosamine 1-phosphate. Acetyl-CoA + alpha-D-Glucosamine 1-phosphate <=> CoA + N-Acetyl-alpha-D-glucosamine 1-phosphate (R05332, EC 2.3.1.157). Catalysed by bifunctional UDP-N-acetylglucosamine pyrophosphorylase / glucosamine-1-phosphate N-acetyltransferase: glmU (ACZ76_08980).
(4) N-Acetyl-alpha-D-glucosamine 1-phosphate => UDP-N-acetyl-alpha-D-glucosamine. UTP + N-Acetyl-alpha-D-glucosamine 1-phosphate <=> Diphosphate + UDP-N-acetyl-alpha-D-glucosamine (R00416, EC 2.7.7.23). Catalysed by bifunctional UDP-N-acetylglucosamine pyrophosphorylase / glucosamine-1-phosphate N-acetyltransferase: glmU.
(5) UDP-N-acetyl-alpha-D-glucosamine => UDP-N-acetyl-3-(1-carboxyvinyl)-D-glucosamine. Phosphoenolpyruvate + UDP-N-acetyl-alpha-D-glucosamine <=> UDP-N-acetyl-3-(1-carboxyvinyl)-D-glucosamine + Orthophosphate (R00660, EC 2.5.1.7). Catalysed by UDP-N-acetylglucosamine 1-carboxyvinyltransferase: ACZ76_06610.
(6) UDP-N-acetyl-3-(1-carboxyvinyl)-D-glucosamine => UDP-N-acetylmuramate. UDP-N-acetylmuramate + NAD+ <=> UDP-N-acetyl-3-(1-carboxyvinyl)-D-glucosamine + NADH + H+ (R03191, EC 1.3.1.98). Catalysed by UDP-N-acetylmuramate dehydrogenase: murB (ACZ76_07550). Alternatively: UDP-N-acetylmuramate + NADP+ <=> UDP-N-acetyl-3-(1-carboxyvinyl)-D-glucosamine + NADPH + H+ (R03192, EC 1.3.1.98). Catalysed by UDP-N-acetylmuramate dehydrogenase: murB.

UDP-Glc biosynthesis, Glc => UDP-Glc (module M00549, complete in this genome)
(1) alpha-D-Glucose => alpha-D-Glucose 6-phosphate. ATP + alpha-D-Glucose <=> ADP + alpha-D-Glucose 6-phosphate (R01786, EC 2.7.1.2). Catalysed by glucokinase: glk (ACZ76_03045).
(2) alpha-D-Glucose 6-phosphate <=> D-Glucose 1-phosphate. D-Glucose 1-phosphate <=> alpha-D-Glucose 6-phosphate (R00959, EC 5.4.2.2). Catalysed by phosphoglucomutase: ACZ76_15115.
(3) D-Glucose 1-phosphate <=> UDP-glucose. UTP + D-Glucose 1-phosphate <=> Diphosphate + UDP-glucose (R00289, EC 2.7.7.9). Catalysed by UTP--glucose-1-phosphate uridylyltransferase: ACZ76_01880, ACZ76_01885.

UDP-Gal biosynthesis, Gal => UDP-Gal (module M00554, complete in this genome)
(1) alpha-D-Galactose => alpha-D-Galactose 1-phosphate. ATP + alpha-D-Galactose <=> ADP + alpha-D-Galactose 1-phosphate (R01092, EC 2.7.1.6). Catalysed by galactokinase: ACZ76_15375.
(2) alpha-D-Galactose 1-phosphate <=> UDP-alpha-D-galactose. UDP-glucose + alpha-D-Galactose 1-phosphate <=> D-Glucose 1-phosphate + UDP-alpha-D-galactose (R00955, EC 2.7.7.12). Catalysed by UDPglucose--hexose-1-phosphate uridylyltransferase: ACZ76_15380.

UDP-GlcA/GalA biosynthesis, UDP-Glc => UDP-GlcA => UDP-GalA (module M00999, complete in this genome)
(1) UDP-glucose => UDP-glucuronate. UDP-glucose + H2O + 2 NAD+ <=> UDP-glucuronate + 2 NADH + 2 H+ (R00286, EC 1.1.1.22). Catalysed by UDPglucose 6-dehydrogenase: ACZ76_11320.
(2) UDP-glucuronate <=> UDP-D-galacturonate (R01385, EC 5.1.3.6). Catalysed by UDP-glucuronate 4-epimerase: ACZ76_11315.

GDP-Man biosynthesis, Man => GDP-Man (module M01015, partly present)
(1) D-Mannose => D-Mannose 6-phosphate. Reaction R01326. No gene is listed for this step.
(2) D-Mannose 6-phosphate <=> D-Mannose 1-phosphate (R01818, EC 5.4.2.8). Catalysed by phosphomannomutase: ACZ76_01925.
(3) D-Mannose 1-phosphate <=> GDP-mannose. GTP + D-Mannose 1-phosphate <=> Diphosphate + GDP-mannose (R00885, EC 2.7.7.13). Catalysed by mannose-1-phosphate guanylyltransferase: cpsB (ACZ76_01930).

Further reactions
  N-Acetyl-D-glucosamine => N-Acetyl-D-glucosamine 6-phosphate. ATP + N-Acetyl-D-glucosamine <=> ADP + N-Acetyl-D-glucosamine 6-phosphate (R01201, EC 2.7.1.59). Catalysed by N-acetylglucosamine kinase: ACZ76_17390.
  UDP-glucose <=> UDP-alpha-D-galactose (R00291, EC 5.1.3.2). Catalysed by UDP-glucose 4-epimerase: ACZ76_14290, ACZ76_15385.
  D-Glucosamine 6-phosphate => D-Fructose 6-phosphate. D-Glucosamine 6-phosphate + H2O <=> D-Fructose 6-phosphate + Ammonia (R00765, EC 3.5.99.6). Catalysed by glucosamine-6-phosphate deaminase: nagB (ACZ76_15045).
  UDP-N-acetyl-alpha-D-glucosamine <=> UDP-N-acetyl-D-mannosamine (R00420, EC 5.1.3.14). Catalysed by UDP-N-acetylglucosamine 2-epimerase (non-hydrolysing): ACZ76_10070.
  N-Acetyl-D-mannosamine => N-Acetyl-D-mannosamine 6-phosphate. ATP + N-Acetyl-D-mannosamine <=> ADP + N-Acetyl-D-mannosamine 6-phosphate (R02705, EC 2.7.1.60). Catalysed by N-acylmannosamine kinase: ACZ76_03235.
  N-Acetyl-D-mannosamine 6-phosphate <=> N-Acetyl-D-glucosamine 6-phosphate. N-Acetyl-D-glucosamine 6-phosphate <=> N-Acetyl-D-mannosamine 6-phosphate (R02087, EC 5.1.3.9). Catalysed by N-acylglucosamine-6-phosphate 2-epimerase: ACZ76_03240, ACZ76_16180.
  N-Acetyl-D-glucosamine 6-phosphate => D-Glucosamine 6-phosphate. N-Acetyl-D-glucosamine 6-phosphate + H2O <=> D-Glucosamine 6-phosphate + Acetate (R02059, EC 3.5.1.25). Catalysed by N-acetylglucosamine-6-phosphate deacetylase: nagA (ACZ76_15040).
  N-Acetyl-D-glucosamine => N-Acetyl-D-glucosamine 6-phosphate. Protein N(pi)-phospho-L-histidine + N-Acetyl-D-glucosamine <=> Protein histidine + N-Acetyl-D-glucosamine 6-phosphate (R05199, EC 2.7.1.193). Catalysed by sugar PTS system EIIA component: ACZ76_03170; N-acetylglucosamine PTS system EIICBA or EIICB component: ACZ76_15050.
  Chitobiose => N-Acetyl-D-glucosamine. Chitobiose + H2O <=> 2 N-Acetyl-D-glucosamine (R00022, EC 3.2.1.52). Catalysed by beta-N-acetylhexosaminidase: ACZ76_17350, ACZ76_17830; hexosaminidase: ACZ76_15070.
  N-Acetylmuramic acid 6-phosphate <=> N-Acetyl-D-glucosamine 6-phosphate. (R)-Lactate + N-Acetyl-D-glucosamine 6-phosphate <=> N-Acetylmuramic acid 6-phosphate + H2O (R08555, EC 4.2.1.126). Catalysed by N-acetylmuramic acid 6-phosphate etherase: murQ (ACZ76_03950).
  N-Acetylmuramate => N-Acetylmuramic acid 6-phosphate. N-Acetylmuramate + Protein N(pi)-phospho-L-histidine <=> N-Acetylmuramic acid 6-phosphate + Protein histidine (R08559, EC 2.7.1.192). Catalysed by sugar PTS system EIIA component: ACZ76_03170.
  alpha-D-Glucose 6-phosphate <=> beta-D-Fructose 6-phosphate (R02740, EC 5.3.1.9). Catalysed by glucose-6-phosphate isomerase: pgi (ACZ76_07300); glucose-6-phosphate isomerase, archaeal: ACZ76_14475, ACZ76_14480.
  alpha-D-Glucose 6-phosphate <=> D-Fructose 6-phosphate (R13199, EC 5.3.1.9). Catalysed by glucose-6-phosphate isomerase: pgi; glucose-6-phosphate isomerase, archaeal: ACZ76_14475, ACZ76_14480.
  D-Glucose 1-phosphate <=> ADP-glucose. ATP + D-Glucose 1-phosphate <=> Diphosphate + ADP-glucose (R00948, EC 2.7.7.27). Catalysed by glucose-1-phosphate adenylyltransferase: glgC (ACZ76_08225).
  D-Glucose 1-phosphate <=> CDP-glucose. CTP + D-Glucose 1-phosphate <=> Diphosphate + CDP-glucose (R00956, EC 2.7.7.33). Catalysed by glucose-1-phosphate cytidylyltransferase: ACZ76_10915.
  D-Mannose => D-Mannose 6-phosphate. Protein N(pi)-phospho-L-histidine + D-Mannose <=> Protein histidine + D-Mannose 6-phosphate (R02630, EC 2.7.1.191). Catalysed by mannose PTS system EIIA component: ACZ76_14500; mannose PTS system EIIAB component: ACZ76_00270, ACZ76_14495; mannose PTS system EIIC component: ACZ76_14490, ACZ76_00275; mannose PTS system EIID component: ACZ76_00280.
  D-Fructose => D-Fructose 6-phosphate. ATP + D-Fructose <=> ADP + D-Fructose 6-phosphate (R00760, EC 2.7.1.4). Catalysed by fructokinase: ACZ76_13785.
  D-Glucose => alpha-D-Glucose 6-phosphate. Protein N(pi)-phospho-L-histidine + D-Glucose <=> Protein histidine + alpha-D-Glucose 6-phosphate (R02738, EC 2.7.1.199). Catalysed by sugar PTS system EIIA component: ACZ76_03170; glucose PTS system EIICB or EIICBA component: ACZ76_17085.

Other genes on the map
  ACZ76_03245: N-acetylneuraminate lyase [K01639; EC 4.1.3.3]
  wecC (ACZ76_10075): UDP-N-acetyl-D-mannosamine dehydrogenase [K02472; EC 1.1.1.336]
  ACZ76_01905: GDP-D-mannose dehydratase [K01711; EC 4.2.1.47]
  ACZ76_01900: GDP-6-deoxy-D-lyxo-4-hexulose reductase [K22252; EC 1.1.1.135]
  ACZ76_10910: CDP-glucose 4 [K01709; EC 4.2.1.45]
  ACZ76_10905: lipopolysaccharide biosynthesis protein RfbH [K12452; EC 1.17.1.1]
  ACZ76_10920: CDP-6-deoxy-L-threo-D-glycero-4-hexulose-3-dehydrase reductase [K00523; EC 1.17.1.1]

Modules complete in this genome
  UDP-Glc biosynthesis, Glc => UDP-Glc (M00549)
  UDP-Gal biosynthesis, Gal => UDP-Gal (M00554)
  UDP-GlcNAc biosynthesis, prokaryotes, Fru-6P => UDP-GlcNAc (M00909)
  UDP-MurNAc biosynthesis, Fru-6P => UDP-MurNAc (M00995)
  UDP-GlcA/GalA biosynthesis, UDP-Glc => UDP-GlcA => UDP-GalA (M00999)
